Terpenoid biosynthesis in Ophiocordyceps camponoti-rufipedis

Class: Secondary metabolite biosynthesis. Proteins placed by automatic annotation (unreviewed entries).

Other members. Genes: CDD80_1464 (A0A2C5ZM21)
